# Streptococcus phage JX01

Carbohydrate-active enzymes of this genome, by CAZy family (locus or protein name [GenBank protein]).
Taxonomy ID: 1225806
Lineage: Viruses; Duplodnaviria; Heunggongvirae; Uroviricota; Caudoviricetes; unclassified Caudoviricetes
Glycoside Hydrolases (GH) in 2 proteins

GH25
  ORF [AFQ96029.1]
GH73
  ORF [AFQ96033.1]